Transport, Inner Membrane in Poinsettia branch inducing phytoplasma str JR1
Subsystem of EMBL GEMs Poinsettia branch inducing phytoplasma str JR1, a genome-scale metabolic model of Poinsettia branch inducing phytoplasma str JR1. It holds 55 reactions and 2 genes.
The model file names no subsystems; reactions are grouped by the subsystem or pathway that their identifiers have in BiGG, VMH, KEGG or MetaCyc, so a group may be only a fragment of its pathway.

reaction | equation | compartment | EC | gene rule | PMID
12DGR120tipp: 1,2 diacylglycerol transport via flipping (periplasm to cytoplasm, n-C12:0) | 1,2-Diacyl-sn-glycerol (didodecanoyl, n-C12:0) [periplasm] => 1,2-Diacyl-sn-glycerol (didodecanoyl, n-C12:0) [cytosol] | several | - | - | -
12DGR140tipp: 1,2 diacylglycerol transport via flipping (periplasm to cytoplasm, n-C14:0) | 1,2-Diacyl-sn-glycerol (ditetradecanoyl, n-C14:0) [periplasm] => 1,2-Diacyl-sn-glycerol (ditetradecanoyl, n-C14:0) [cytosol] | several | - | - | -
12DGR141tipp: 1,2 diacylglycerol transport via flipping (periplasm to cytoplasm, n-C14:1) | 1,2-Diacyl-sn-glycerol (ditetradec-7-enoyl, n-C14:1) [periplasm] => 1,2-Diacyl-sn-glycerol (ditetradec-7-enoyl, n-C14:1) [cytosol] | several | - | - | -
2AGPA160tipp: 2-Acyl-sn-glycero-3-phosphatidate (n-C16:0) transporter via facilitated diffusion (periplasm) | 2-hexadecanoyl-sn-glycerol 3-phosphate [periplasm] => 2-hexadecanoyl-sn-glycerol 3-phosphate [cytosol] | several | - | - | -
2AGPA180tipp: 2-Acyl-sn-glycero-3-phosphatidate (n-C18:0) transporter via facilitated diffusion (periplasm) | 2-octadecanoyl-sn-glycerol 3-phosphate [periplasm] => 2-octadecanoyl-sn-glycerol 3-phosphate [cytosol] | several | - | - | -
2AGPA181tipp: 2-Acyl-sn-glycero-3-phosphatidate (n-C18:1) transporter via facilitated diffusion (periplasm) | 2-octadec-11-enoyl-sn-glycerol 3-phosphate [periplasm] => 2-octadec-11-enoyl-sn-glycerol 3-phosphate [cytosol] | several | - | - | -
2AGPE120tipp: 2-Acyl-sn-glycero-3-phosphoethanolamine (n-C12:0) transporter via facilitated diffusion (periplasm) | 2-Acyl-sn-glycero-3-phosphoethanolamine (n-C12:0) [periplasm] => 2-Acyl-sn-glycero-3-phosphoethanolamine (n-C12:0) [cytosol] | several | - | - | -
2AGPE140tipp: 2-Acyl-sn-glycero-3-phosphoethanolamine (n-C14:0) transporter via facilitated diffusion (periplasm) | 2-Acyl-sn-glycero-3-phosphoethanolamine (n-C14:0) [periplasm] => 2-Acyl-sn-glycero-3-phosphoethanolamine (n-C14:0) [cytosol] | several | - | - | -
2AGPE141tipp: 2-Acyl-sn-glycero-3-phosphoethanolamine (n-C14:1) transporter via facilitated diffusion (periplasm) | 2-Acyl-sn-glycero-3-phosphoethanolamine (n-C14:1) [periplasm] => 2-Acyl-sn-glycero-3-phosphoethanolamine (n-C14:1) [cytosol] | several | - | - | -
2AGPE160tipp: 2-Acyl-sn-glycero-3-phosphoethanolamine (n-C16:0) transporter via facilitated diffusion (periplasm) | 2-Acyl-sn-glycero-3-phosphoethanolamine (n-C16:0) [periplasm] => 2-Acyl-sn-glycero-3-phosphoethanolamine (n-C16:0) [cytosol] | several | - | - | -
2AGPE180tipp: 2-Acyl-sn-glycero-3-phosphoethanolamine (n-C18:0) transporter via facilitated diffusion (periplasm) | 2-Acyl-sn-glycero-3-phosphoethanolamine (n-C18:0) [periplasm] => 2-Acyl-sn-glycero-3-phosphoethanolamine (n-C18:0) [cytosol] | several | - | - | -
2AGPE181tipp: 2-Acyl-sn-glycero-3-phosphoethanolamine (n-C18:1) transporter via facilitated diffusion (periplasm) | 2-Acyl-sn-glycero-3-phosphoethanolamine (n-C18:1) [periplasm] => 2-Acyl-sn-glycero-3-phosphoethanolamine (n-C18:1) [cytosol] | several | - | - | -
2AGPG120tipp: 2-Acyl-sn-glycero-3-phosphoglycerol (n-C12:0) transporter via facilitated diffusion (periplasm) | 2-Acyl-sn-glycero-3-phosphoglycerol (n-C12:0) [periplasm] => 2-Acyl-sn-glycero-3-phosphoglycerol (n-C12:0) [cytosol] | several | - | - | -
2AGPG140tipp: 2-Acyl-sn-glycero-3-phosphoglycerol (n-C14:0) transporter via facilitated diffusion (periplasm) | 2-Acyl-sn-glycero-3-phosphoglycerol (n-C14:0) [periplasm] => 2-Acyl-sn-glycero-3-phosphoglycerol (n-C14:0) [cytosol] | several | - | - | -
2AGPG141tipp: 2-Acyl-sn-glycero-3-phosphoglycerol (n-C14:1) transporter via facilitated diffusion (periplasm) | 2-Acyl-sn-glycero-3-phosphoglycerol (n-C14:1) [periplasm] => 2-Acyl-sn-glycero-3-phosphoglycerol (n-C14:1) [cytosol] | several | - | - | -
2AGPG160tipp: 2-Acyl-sn-glycero-3-phosphoglycerol (n-C16:0) transporter via facilitated diffusion (periplasm) | 2-Acyl-sn-glycero-3-phosphoglycerol (n-C16:0) [periplasm] => 2-Acyl-sn-glycero-3-phosphoglycerol (n-C16:0) [cytosol] | several | - | - | -
2AGPG161tipp: 2-Acyl-sn-glycero-3-phosphoglycerol (n-C16:1) transporter via facilitated diffusion (periplasm) | 2-Acyl-sn-glycero-3-phosphoglycerol (n-C16:1) [periplasm] => 2-Acyl-sn-glycero-3-phosphoglycerol (n-C16:1) [cytosol] | several | - | - | -
2AGPG180tipp: 2-Acyl-sn-glycero-3-phosphoglycerol (n-C18:0) transporter via facilitated diffusion (periplasm) | 2-Acyl-sn-glycero-3-phosphoglycerol (n-C18:0) [periplasm] => 2-Acyl-sn-glycero-3-phosphoglycerol (n-C18:0) [cytosol] | several | - | - | -
2AGPG181tipp: 2-Acyl-sn-glycero-3-phosphoglycerol (n-C18:1) transporter via facilitated diffusion (periplasm) | 2-Acyl-sn-glycero-3-phosphoglycerol (n-C18:1) [periplasm] => 2-Acyl-sn-glycero-3-phosphoglycerol (n-C18:1) [cytosol] | several | - | - | -
G3PGabcpp: Sn-glycerol-3-phosphoglycerol transport via ABC system (periplasm) | ATP [cytosol] + H2O [cytosol] + Glycerophosphoglycerol [periplasm] => ADP [cytosol] + Glycerophosphoglycerol [cytosol] + H+ [cytosol] + Phosphate [cytosol] | several | - | - | -
GLYC3Pt6pp: Glycerol-3-phosphate : phosphate antiporter (periplasm) | Phosphate [cytosol] + Glycerol 3-phosphate [periplasm] => Glycerol 3-phosphate [cytosol] + Phosphate [periplasm] | several | - | - | -
GLYCtpp: Glycerol transport via channel (periplasm) | Glycerol [cytosol] <=> Glycerol [periplasm] | several | - | none (spontaneous) | -
GUAtpp: Guanine transport via diffusion (periplasm) | Guanine [periplasm] <=> Guanine [cytosol] | several | - | - | -
H2Otpp: H2O transport via diffusion (periplasm) | H2O [periplasm] <=> H2O [cytosol] | several | - | none (spontaneous) | -
NMNt7pp: NMN transport via NMN glycohydrolase (periplasm) | H2O [cytosol] + NMN [periplasm] => H+ [cytosol] + Nicotinamide [cytosol] + Alpha-D-Ribose 5-phosphate [cytosol] | several | 3.2.2.14 | - | -
PA120abcpp: Phosphatidate transport via ABC system (n-C12:0, periplasm) | ATP [cytosol] + H2O [cytosol] + 1,2-didodecanoyl-sn-glycerol 3-phosphate [cytosol] => ADP [cytosol] + H+ [cytosol] + Phosphate [cytosol] + 1,2-didodecanoyl-sn-glycerol 3-phosphate [periplasm] | several | - | WP_017191448.1 | -
PA140abcpp: Phosphatidate transport via ABC system (n-C14:0, periplasm) | ATP [cytosol] + H2O [cytosol] + 1,2-ditetradecanoyl-sn-glycerol 3-phosphate [cytosol] => ADP [cytosol] + H+ [cytosol] + Phosphate [cytosol] + 1,2-ditetradecanoyl-sn-glycerol 3-phosphate [periplasm] | several | - | WP_017191448.1 | -
PA141abcpp: Phosphatidate transport via ABC system (n-C14:1, periplasm) | ATP [cytosol] + H2O [cytosol] + 1,2-ditetradec-7-enoyl-sn-glycerol 3-phosphate [cytosol] => ADP [cytosol] + H+ [cytosol] + Phosphate [cytosol] + 1,2-ditetradec-7-enoyl-sn-glycerol 3-phosphate [periplasm] | several | - | WP_017191448.1 | -
PA160abcpp: Phosphatidate transport via ABC system (n-C16:0, periplasm) | ATP [cytosol] + H2O [cytosol] + 1,2-dihexadecanoyl-sn-glycerol 3-phosphate [cytosol] => ADP [cytosol] + H+ [cytosol] + Phosphate [cytosol] + 1,2-dihexadecanoyl-sn-glycerol 3-phosphate [periplasm] | several | - | WP_017191448.1 | -
PA180abcpp: Phosphatidate transport via ABC system (n-C18:0, periplasm) | ATP [cytosol] + H2O [cytosol] + 1,2-dioctadecanoyl-sn-glycerol 3-phosphate [cytosol] => ADP [cytosol] + H+ [cytosol] + Phosphate [cytosol] + 1,2-dioctadecanoyl-sn-glycerol 3-phosphate [periplasm] | several | - | WP_017191448.1 | -
PA181abcpp: Phosphatidate transport via ABC system (n-C18:1, periplasm) | ATP [cytosol] + H2O [cytosol] + 1,2-dioctadec-11-enoyl-sn-glycerol 3-phosphate [cytosol] => ADP [cytosol] + H+ [cytosol] + Phosphate [cytosol] + 1,2-dioctadec-11-enoyl-sn-glycerol 3-phosphate [periplasm] | several | - | WP_017191448.1 | -
PE120abcpp: Phosphatidylethanolamine transport via ABC system (n-C12:0, periplasm) | ATP [cytosol] + H2O [cytosol] + Phosphatidylethanolamine (didodecanoyl, n-C12:0) [cytosol] => ADP [cytosol] + H+ [cytosol] + Phosphate [cytosol] + Phosphatidylethanolamine (didodecanoyl, n-C12:0) [periplasm] | several | - | WP_017191448.1 or WP_017192026.1 | -
PE140abcpp: Phosphatidylethanolamine transport via ABC system (n-C14:0, periplasm) | ATP [cytosol] + H2O [cytosol] + Phosphatidylethanolamine (ditetradecanoyl, n-C14:0) [cytosol] => ADP [cytosol] + H+ [cytosol] + Phosphate [cytosol] + Phosphatidylethanolamine (ditetradecanoyl, n-C14:0) [periplasm] | several | - | WP_017191448.1 | -
PE141abcpp: Phosphatidylethanolamine transport via ABC system (n-C14:1, periplasm) | ATP [cytosol] + H2O [cytosol] + Phosphatidylethanolamine (ditetradec-7-enoyl, n-C14:1) [cytosol] => ADP [cytosol] + H+ [cytosol] + Phosphate [cytosol] + Phosphatidylethanolamine (ditetradec-7-enoyl, n-C14:1) [periplasm] | several | - | WP_017191448.1 | -
PE160abcpp: Phosphatidylethanolamine transport via ABC system (n-C16:0, periplasm) | ATP [cytosol] + H2O [cytosol] + Phosphatidylethanolamine (dihexadecanoyl, n-C16:0) [cytosol] => ADP [cytosol] + H+ [cytosol] + Phosphate [cytosol] + Phosphatidylethanolamine (dihexadecanoyl, n-C16:0) [periplasm] | several | - | WP_017191448.1 or WP_017192026.1 | -
PE161abcpp: Phosphatidylethanolamine transport via ABC system (n-C16:1, periplasm) | ATP [cytosol] + H2O [cytosol] + Phosphatidylethanolamine (dihexadec-9enoyl, n-C16:1) [cytosol] => ADP [cytosol] + H+ [cytosol] + Phosphate [cytosol] + Phosphatidylethanolamine (dihexadec-9enoyl, n-C16:1) [periplasm] | several | - | WP_017191448.1 or WP_017192026.1 | -
PE180abcpp: Phosphatidylethanolamine transport via ABC system (n-C18:0, periplasm) | ATP [cytosol] + H2O [cytosol] + Phosphatidylethanolamine (dioctadecanoyl, n-C18:0) [cytosol] => ADP [cytosol] + H+ [cytosol] + Phosphate [cytosol] + Phosphatidylethanolamine (dioctadecanoyl, n-C18:0) [periplasm] | several | - | WP_017191448.1 or WP_017192026.1 | -
PE181abcpp: Phosphatidylethanolamine transport via ABC system (n-C18:1, periplasm) | ATP [cytosol] + H2O [cytosol] + Phosphatidylethanolamine (dioctadec-11-enoyl, n-C18:1) [cytosol] => ADP [cytosol] + H+ [cytosol] + Phosphate [cytosol] + Phosphatidylethanolamine (dioctadec-11-enoyl, n-C18:1) [periplasm] | several | - | WP_017191448.1 or WP_017192026.1 | -
PG120abcpp: Phosphatidylglycerol transport via ABC system (n-C12:0, periplasm) | ATP [cytosol] + H2O [cytosol] + Phosphatidylglycerol (didodecanoyl, n-C12:0) [cytosol] => ADP [cytosol] + H+ [cytosol] + Phosphate [cytosol] + Phosphatidylglycerol (didodecanoyl, n-C12:0) [periplasm] | several | - | WP_017191448.1 | -
PG140abcpp: Phosphatidylglycerol transport via ABC system (n-C14:0, periplasm) | ATP [cytosol] + H2O [cytosol] + Phosphatidylglycerol (ditetradecanoyl, n-C14:0) [cytosol] => ADP [cytosol] + H+ [cytosol] + Phosphate [cytosol] + Phosphatidylglycerol (ditetradecanoyl, n-C14:0) [periplasm] | several | - | WP_017191448.1 | -
PG141abcpp: Phosphatidylglycerol transport via ABC system (n-C14:1, periplasm) | ATP [cytosol] + H2O [cytosol] + Phosphatidylglycerol (ditetradec-7-enoyl, n-C14:1) [cytosol] => ADP [cytosol] + H+ [cytosol] + Phosphate [cytosol] + Phosphatidylglycerol (ditetradec-7-enoyl, n-C14:1) [periplasm] | several | - | WP_017191448.1 | -
PG160abcpp: Phosphatidylglycerol transport via ABC system (n-C16:0, periplasm) | ATP [cytosol] + H2O [cytosol] + Phosphatidylglycerol (dihexadecanoyl, n-C16:0) [cytosol] => ADP [cytosol] + H+ [cytosol] + Phosphate [cytosol] + Phosphatidylglycerol (dihexadecanoyl, n-C16:0) [periplasm] | several | - | WP_017191448.1 | -
PG161abcpp: Phosphatidylglycerol transport via ABC system (n-C16:1, periplasm) | ATP [cytosol] + H2O [cytosol] + Phosphatidylglycerol (dihexadec-9-enoyl, n-C16:1) [cytosol] => ADP [cytosol] + H+ [cytosol] + Phosphate [cytosol] + Phosphatidylglycerol (dihexadec-9-enoyl, n-C16:1) [periplasm] | several | - | WP_017191448.1 | -
PG180abcpp: Phosphatidylglycerol transport via ABC system (n-C18:0, periplasm) | ATP [cytosol] + H2O [cytosol] + Phosphatidylglycerol (dioctadecanoyl, n-C18:0) [cytosol] => ADP [cytosol] + H+ [cytosol] + Phosphate [cytosol] + Phosphatidylglycerol (dioctadecanoyl, n-C18:0) [periplasm] | several | - | WP_017191448.1 | -
PG181abcpp: Phosphatidylglycerol transport via ABC system (n-C18:1, periplasm) | ATP [cytosol] + H2O [cytosol] + Phosphatidylglycerol (dioctadec-11-enoyl, n-C18:1) [cytosol] => ADP [cytosol] + H+ [cytosol] + Phosphate [cytosol] + Phosphatidylglycerol (dioctadec-11-enoyl, n-C18:1) [periplasm] | several | - | WP_017191448.1 | -
PGP120abcpp: Phosphatidylglycerophosphate transport via ABC system (n-C12:0, periplasm) | ATP [cytosol] + H2O [cytosol] + Phosphatidylglycerophosphate (didodecanoyl, n-C12:0) [cytosol] => ADP [cytosol] + H+ [cytosol] + Phosphate [cytosol] + Phosphatidylglycerophosphate (didodecanoyl, n-C12:0) [periplasm] | several | - | WP_017191448.1 or WP_017192026.1 | -
PGP140abcpp: Phosphatidylglycerophosphate transport via ABC system (n-C14:0, periplasm) | ATP [cytosol] + H2O [cytosol] + Phosphatidylglycerophosphate (ditetradecanoyl, n-C14:0) [cytosol] => ADP [cytosol] + H+ [cytosol] + Phosphate [cytosol] + Phosphatidylglycerophosphate (ditetradecanoyl, n-C14:0) [periplasm] | several | - | WP_017191448.1 | -
PGP141abcpp: Phosphatidylglycerophosphate transport via ABC system (n-C14:1, periplasm) | ATP [cytosol] + H2O [cytosol] + Phosphatidylglycerophosphate (ditetradec-7-enoyl, n-C14:1) [cytosol] => ADP [cytosol] + H+ [cytosol] + Phosphate [cytosol] + Phosphatidylglycerophosphate (ditetradec-7-enoyl, n-C14:1) [periplasm] | several | - | WP_017191448.1 | -
PGP160abcpp: Phosphatidylglycerophosphate transport via ABC system (n-C16:0, periplasm) | ATP [cytosol] + H2O [cytosol] + Phosphatidylglycerophosphate (dihexadecanoyl, n-C16:0) [cytosol] => ADP [cytosol] + H+ [cytosol] + Phosphate [cytosol] + Phosphatidylglycerophosphate (dihexadecanoyl, n-C16:0) [periplasm] | several | - | WP_017191448.1 or WP_017192026.1 | -
PGP161abcpp: Phosphatidylglycerophosphate transport via ABC system (n-C16:1, periplasm) | ATP [cytosol] + H2O [cytosol] + Phosphatidylglycerophosphate (dihexadec-9-enoyl, n-C16:1) [cytosol] => ADP [cytosol] + H+ [cytosol] + Phosphate [cytosol] + Phosphatidylglycerophosphate (dihexadec-9-enoyl, n-C16:1) [periplasm] | several | - | WP_017191448.1 or WP_017192026.1 | -
PGP180abcpp: Phosphatidylglycerophosphate transport via ABC system (n-C18:0, periplasm) | ATP [cytosol] + H2O [cytosol] + Phosphatidylglycerophosphate (dioctadecanoyl, n-C18:0) [cytosol] => ADP [cytosol] + H+ [cytosol] + Phosphate [cytosol] + Phosphatidylglycerophosphate (dioctadecanoyl, n-C18:0) [periplasm] | several | - | WP_017191448.1 or WP_017192026.1 | -
PGP181abcpp: Phosphatidylglycerophosphate transport via ABC system (n-C18:1, periplasm) | ATP [cytosol] + H2O [cytosol] + Phosphatidylglycerophosphate (dioctadec-11-enoyl, n-C18:1) [cytosol] => ADP [cytosol] + H+ [cytosol] + Phosphate [cytosol] + Phosphatidylglycerophosphate (dioctadec-11-enoyl, n-C18:1) [periplasm] | several | - | WP_017191448.1 or WP_017192026.1 | -
PROGLYabcpp: L-Prolinylglycine (Pro-Gly) transport via ABC system (periplasm) | ATP [cytosol] + H2O [cytosol] + L-Prolinylglycine [periplasm] => ADP [cytosol] + H+ [cytosol] + Phosphate [cytosol] + L-Prolinylglycine [cytosol] | several | - | - | -
PYDXtpp: Pyridoxal import | Pyridoxal [periplasm] => Pyridoxal [cytosol] | several | - | - | -
THMDt2pp: Thymidine transport in via proton symport (periplasm) | H+ [periplasm] + Thymidine [periplasm] <=> H+ [cytosol] + Thymidine [cytosol] | several | - | - | -